A KEGG organism pathway
Organism: Helicoverpa armigera (cotton bollworm) (Eukaryotes > Animals > Insects > Lepidoptera)
The steps and any description are KEGG's general ones. This genome's genes are matched to them by orthology.

Reactions:
  Nicotinate D-ribonucleotide <=> Deamino-NAD+. ATP + Nicotinate D-ribonucleotide <=> Diphosphate + Deamino-NAD+ (R03005, EC 2.7.7.1, 2.7.7.18). Catalysed by nicotinamide mononucleotide adenylyltransferase: Nmnat (110381561).
  Deamino-NAD+ => NAD+. ATP + Deamino-NAD+ + L-Glutamine + H2O <=> AMP + Diphosphate + NAD+ + L-Glutamate (R00257, EC 6.3.5.1). Catalysed by NAD+ synthase (glutamine-hydrolysing): Nadsyn (110371790).
  Nicotinate D-ribonucleotide <=> Nicotinate. Nicotinate D-ribonucleotide + Diphosphate + ADP + Orthophosphate <=> Nicotinate + 5-Phospho-alpha-D-ribose 1-diphosphate + ATP + H2O + H+ (R01724, EC 6.3.4.21). Catalysed by nicotinate phosphoribosyltransferase: Naprt (110378903).
  Nicotinate D-ribonucleoside => Nicotinate D-ribonucleotide. Nicotinate D-ribonucleotide + ADP <=> Nicotinate D-ribonucleoside + ATP (R03347, EC 2.7.1.173). Catalysed by nicotinamide/nicotinate riboside kinase: 110380665.
  NAD+ => Nicotinamide. NAD+ + H2O <=> Nicotinamide + ADP-ribose (R00102, EC 3.2.2.6). Catalysed by NAD(+) hydrolase SARM1: Sarm (110369985).
  Nicotinamide D-ribonucleotide <=> NAD+. ATP + Nicotinamide D-ribonucleotide <=> Diphosphate + NAD+ (R00137, EC 2.7.7.1, 2.7.7.18). Catalysed by nicotinamide mononucleotide adenylyltransferase: Nmnat.
  NAD+ => Nicotinamide. NAD+ + Histone N6-acetyl-L-lysine + H2O <=> Nicotinamide + Histone-L-lysine + O-Acetyl-ADP-ribose + H+ (R10633, EC 2.3.1.286). Catalysed by NAD-dependent protein deacetylase sirtuin 2: Sirt2 (110377464); NAD-dependent protein deacetylase/lipoamidase sirtuin 4: Sirt4 (110370778); NAD-dependent protein deacetylase sirtuin 5: 110378146, 110378151, 135118772; NAD-dependent protein deacetylase sirtuin 6: Sirt6 (110384243); NAD-dependent protein deacetylase sirtuin 7: Sirt7 (110381469).
  NAD+ => Nicotinamide. NAD+ + Protein N6-acetyl-L-lysine + H2O <=> Nicotinamide + Protein lysine + O-Acetyl-ADP-ribose + H+ (R10634, EC 2.3.1.286). Catalysed by NAD-dependent protein deacetylase sirtuin 2: Sirt2; NAD-dependent protein deacetylase/lipoamidase sirtuin 4: Sirt4; NAD-dependent protein deacetylase sirtuin 5: 110378146, 110378151, 135118772; NAD-dependent protein deacetylase sirtuin 6: Sirt6; NAD-dependent protein deacetylase sirtuin 7: Sirt7.
  NAD+ <=> NADP+. NADPH + NAD+ + H+ <=> NADP+ + NADH + H+ (R13176, EC 7.1.1.1). Catalysed by proton-translocating NAD(P)+ transhydrogenase: 110370178.
  Nicotinamide-beta-riboside => Nicotinamide D-ribonucleotide. ATP + Nicotinamide-beta-riboside <=> ADP + Nicotinamide D-ribonucleotide (R02324, EC 2.7.1.22). Catalysed by nicotinamide/nicotinate riboside kinase: 110380665.

The pathway described above: Nicotinate and nicotinamide metabolism - Helicoverpa armigera (cotton bollworm)
KEGG pathway haw00760
Class: Metabolism > Metabolism of cofactors and vitamins
